MapMan bin: Cell division > cytokinesis > phragmoplast microtubule organization > microtubule-based motor protein (Kinesin-10)
Species: Marchantia polymorpha
Database: MapMan bin assignment (MapMan store resource 538)
Identifier: 13.4.3.4
Parent bin: Cell division > cytokinesis > phragmoplast microtubule organization

Genes assigned to this bin (1):
- mapoly0051s0002
